A KEGG organism pathway
Organism: Sphingobacterium spiritivorum (Prokaryotes > Bacteria > Bacteroidota > Sphingobacterium)
The steps and any description are KEGG's general ones. This genome's genes are matched to them by orthology.

## Reaction sequence 1
Step 1: D-Glyceraldehyde 3-phosphate + Pyruvate <=> 1-Deoxy-D-xylulose 5-phosphate. Pyruvate + D-Glyceraldehyde 3-phosphate <=> 1-Deoxy-D-xylulose 5-phosphate + CO2 (R05636, EC 2.2.1.7). Catalysed by 1-deoxy-D-xylulose-5-phosphate synthase: I6J01_08145.
Step 2: 1-Deoxy-D-xylulose 5-phosphate => 2-C-Methyl-D-erythritol 4-phosphate. 2-C-Methyl-D-erythritol 4-phosphate + NADP+ <=> 1-Deoxy-D-xylulose 5-phosphate + NADPH + H+ (R05688, EC 1.1.1.267). Catalysed by 1-deoxy-D-xylulose-5-phosphate reductoisomerase: I6J01_01595.
Step 3: 2-C-Methyl-D-erythritol 4-phosphate => 4-(Cytidine 5'-diphospho)-2-C-methyl-D-erythritol. 2-C-Methyl-D-erythritol 4-phosphate + CTP <=> 4-(Cytidine 5'-diphospho)-2-C-methyl-D-erythritol + Diphosphate (R05633, EC 2.7.7.60). Catalysed by 2-C-methyl-D-erythritol 4-phosphate cytidylyltransferase: I6J01_16045.
Step 4: 4-(Cytidine 5'-diphospho)-2-C-methyl-D-erythritol => 2-Phospho-4-(cytidine 5'-diphospho)-2-C-methyl-D-erythritol. 4-(Cytidine 5'-diphospho)-2-C-methyl-D-erythritol + ATP <=> 2-Phospho-4-(cytidine 5'-diphospho)-2-C-methyl-D-erythritol + ADP (R05634, EC 2.7.1.148). Catalysed by 4-diphosphocytidyl-2-C-methyl-D-erythritol kinase: I6J01_20590.
Step 5: 2-Phospho-4-(cytidine 5'-diphospho)-2-C-methyl-D-erythritol => 2-C-Methyl-D-erythritol 2,4-cyclodiphosphate. 2-Phospho-4-(cytidine 5'-diphospho)-2-C-methyl-D-erythritol <=> 2-C-Methyl-D-erythritol 2,4-cyclodiphosphate + CMP (R05637, EC 4.6.1.12). Catalysed by 2-C-methyl-D-erythritol 2,4-cyclodiphosphate synthase: I6J01_05595.
Step 6: 2-C-Methyl-D-erythritol 2,4-cyclodiphosphate => 1-Hydroxy-2-methyl-2-butenyl 4-diphosphate. 2-C-Methyl-D-erythritol 2,4-cyclodiphosphate + 2 Reduced ferredoxin <=> 1-Hydroxy-2-methyl-2-butenyl 4-diphosphate + H2O + 2 Oxidized ferredoxin (R08689, EC 1.17.7.1). Catalysed by (E)-4-hydroxy-3-methylbut-2-enyl-diphosphate synthase: ispG (I6J01_04305). Alternatively: 1-Hydroxy-2-methyl-2-butenyl 4-diphosphate + H2O + Oxidized flavodoxin <=> 2-C-Methyl-D-erythritol 2,4-cyclodiphosphate + Reduced flavodoxin (R10859, EC 1.17.7.3). Catalysed by (E)-4-hydroxy-3-methylbut-2-enyl-diphosphate synthase: ispG.
Step 7: 1-Hydroxy-2-methyl-2-butenyl 4-diphosphate => Isopentenyl diphosphate. 1-Hydroxy-2-methyl-2-butenyl 4-diphosphate + 2 Reduced ferredoxin + 2 H+ <=> Isopentenyl diphosphate + 2 Oxidized ferredoxin + H2O (R05884, EC 1.17.7.4). Catalysed by 4-hydroxy-3-methylbut-2-en-1-yl diphosphate reductase: I6J01_09515.
Step 8: Isopentenyl diphosphate <=> Dimethylallyl diphosphate (R01123, EC 5.3.3.2). Catalysed by isopentenyl-diphosphate Delta-isomerase: idi (I6J01_13320).

## Reaction sequence 2
Step 1: Dimethylallyl diphosphate + Isopentenyl diphosphate => Geranyl diphosphate. Dimethylallyl diphosphate + Isopentenyl diphosphate <=> Diphosphate + Geranyl diphosphate (R01658, EC 2.5.1.1). Catalysed by geranylgeranyl diphosphate synthase, type II: I6J01_05320.
Step 2: Geranyl diphosphate + Isopentenyl diphosphate => trans,trans-Farnesyl diphosphate. Geranyl diphosphate + Isopentenyl diphosphate <=> Diphosphate + trans,trans-Farnesyl diphosphate (R02003, EC 2.5.1.10). Catalysed by geranylgeranyl diphosphate synthase, type II: I6J01_05320.
Step 3: trans,trans-Farnesyl diphosphate + Isopentenyl diphosphate => Geranylgeranyl diphosphate. trans,trans-Farnesyl diphosphate + Isopentenyl diphosphate <=> Diphosphate + Geranylgeranyl diphosphate (R02061, EC 2.5.1.29). Catalysed by geranylgeranyl diphosphate synthase, type II: I6J01_05320.

## Further reactions
- Acetyl-CoA <=> Acetoacetyl-CoA. 2 Acetyl-CoA <=> CoA + Acetoacetyl-CoA (R00238, EC 2.3.1.9). Catalysed by acetyl-CoA C-acetyltransferase: I6J01_17535.
- (S)-3-Hydroxy-3-methylglutaryl-CoA => (R)-Mevalonate. (R)-Mevalonate + CoA + 2 NADP+ <=> (S)-3-Hydroxy-3-methylglutaryl-CoA + 2 NADPH + 2 H+ (R02082, EC 1.1.1.34). Catalysed by hydroxymethylglutaryl-CoA reductase (NADPH): I6J01_08485.
- trans-Anhydromevalonate 5-phosphate => Isopentenyl phosphate. trans-Anhydromevalonate 5-phosphate <=> Isopentenyl phosphate + CO2 (R12895, EC 4.1.1.126). Catalysed by flavin prenyltransferase: I6J01_16000.
- 1-Hydroxy-2-methyl-2-butenyl 4-diphosphate => Dimethylallyl diphosphate. Dimethylallyl diphosphate + 2 Oxidized ferredoxin + H2O <=> 1-Hydroxy-2-methyl-2-butenyl 4-diphosphate + 2 Reduced ferredoxin + 2 H+ (R08210, EC 1.17.7.4). Catalysed by 4-hydroxy-3-methylbut-2-en-1-yl diphosphate reductase: I6J01_09515.
- trans,trans-Farnesyl diphosphate => di-trans,poly-cis-Undecaprenyl diphosphate. trans,trans-Farnesyl diphosphate + 8 Isopentenyl diphosphate <=> di-trans,poly-cis-Undecaprenyl diphosphate + 8 Diphosphate (R06447, EC 2.5.1.31). Catalysed by undecaprenyl diphosphate synthase: I6J01_13125.
- trans,trans-Farnesyl diphosphate => all-trans-Octaprenyl diphosphate. trans,trans-Farnesyl diphosphate + 5 Isopentenyl diphosphate <=> all-trans-Octaprenyl diphosphate + 5 Diphosphate (R09248, EC 2.5.1.90). Catalysed by octaprenyl-diphosphate synthase: I6J01_11035.

Name of this pathway: Terpenoid backbone biosynthesis - Sphingobacterium spiritivorum
KEGG pathway sspi00900
Class: Metabolism > Metabolism of terpenoids and polyketides

Terpenoids, also known as isoprenoids, are a large class of natural products consisting of isoprene (C5) units. There are two biosynthetic pathways, the mevalonate pathway and the non-mevalonate pathway or the MEP/DOXP pathway, for the terpenoid building blocks: isopentenyl diphosphate (IPP) and dimethylallyl diphosphate (DMAPP). The action of prenyltransferases then generates higher-order building blocks: geranyl diphosphate (GPP), farsenyl diphosphate (FPP), and geranylgeranyl diphosphate (GGPP), which are the precursors of monoterpenoids (C10), sesquiterpenoids (C15), and diterpenoids (C20), respectively. Condensation of these building blocks gives rise to the precursors of sterols (C30) and carotenoids (C40). The MEP/DOXP pathway is absent in higher animals and fungi, but in green plants the MEP/DOXP and mevalonate pathways co-exist in separate cellular compartments. The MEP/DOXP pathway, operating in the plastids, is responsible for the formation of essential oil monoterpenes and linalyl acetate, some sesquiterpenes, diterpenes, and carotenoids and phytol. The mevalonate pathway, operating in the cytosol, gives rise to triterpenes, sterols, and most sesquiterpenes.

## Modules complete in this genome
- C10-C20 isoprenoid biosynthesis, bacteria (M00364)
- C5 isoprenoid biosynthesis, non-mevalonate pathway (M00096)
